Thiamine diphosphate biosynthesis in Nonomuraea rhodomycinica

Class: Cofactor biosynthesis. Proteins placed by automatic annotation (unreviewed entries).

Sub-pathway: 4-amino-2-methyl-5-diphosphomethylpyrimidine from 5-amino-1-(5-phospho-D-ribosyl)imidazole
Step 2 of 3: hydroxymethylpyrimidine kinase (EC 2.7.1.49); phosphooxymethylpyrimidine kinase (EC 2.7.4.7). Genes: thiD (HT134_35165, A0A7Y6IYD4)
  4-amino-5-hydroxymethyl-2-methylpyrimidine + ATP = 4-amino-2-methyl-5-(phosphooxymethyl)pyrimidine + ADP + H(+) [RHEA:23096]
  4-amino-2-methyl-5-(phosphooxymethyl)pyrimidine + ATP = 4-amino-2-methyl-5-(diphosphooxymethyl)pyrimidine + ADP [RHEA:19893]

Sub-pathway: thiamine phosphate from 4-amino-2-methyl-5-diphosphomethylpyrimidine and 4-methyl-5-(2-phosphoethyl)-thiazole
Step 1 of 1: thiamine phosphate synthase (EC 2.5.1.3). Genes: thiE (HT134_07375, A0A7Y6IKZ3)
  4-methyl-5-(2-phosphooxyethyl)-thiazole + 4-amino-2-methyl-5-(diphosphooxymethyl)pyrimidine + H(+) = thiamine phosphate + diphosphate [RHEA:22328]
  2-[(2R,5Z)-2-carboxy-4-methylthiazol-5(2H)-ylidene]ethyl phosphate + 4-amino-2-methyl-5-(diphosphooxymethyl)pyrimidine + 2 H(+) = thiamine phosphate + CO2 + diphosphate [RHEA:47844]
  2-(2-carboxy-4-methylthiazol-5-yl)ethyl phosphate + 4-amino-2-methyl-5-(diphosphooxymethyl)pyrimidine + 2 H(+) = thiamine phosphate + CO2 + diphosphate [RHEA:47848]

Sub-pathway: thiamine diphosphate from thiamine phosphate
Step 1 of 1: thiamine-phosphate kinase (EC 2.7.4.16). Genes: thiL (HT134_35155, A0A7Y6IVU8)
  thiamine phosphate + ATP = thiamine diphosphate + ADP [RHEA:15913]

Not placed at a step:
Member: tRNA uracil 4-sulfurtransferase (EC 2.8.1.4). Genes: thiI (HT134_07475, A0A7Y6IKS6)
  [ThiI sulfur-carrier protein]-S-sulfanyl-L-cysteine + a uridine in tRNA + 2 reduced [2Fe-2S]-[ferredoxin] + ATP + H(+) = [ThiI sulfur-carrier protein]-L-cysteine + a 4-thiouridine in tRNA + 2 oxidized [2Fe-2S]-[ferredoxin] + AMP + diphosphate [RHEA:24176]
  [ThiS sulfur-carrier protein]-C-terminal Gly-Gly-AMP + S-sulfanyl-L-cysteinyl-[cysteine desulfurase] + AH2 = [ThiS sulfur-carrier protein]-C-terminal-Gly-aminoethanethioate + L-cysteinyl-[cysteine desulfurase] + A + AMP + 2 H(+) [RHEA:43340]
Member: thiazole synthase (EC 2.8.1.10). Genes: thiG (HT134_07400, A0A7Y6IKR6)
  [ThiS sulfur-carrier protein]-C-terminal-Gly-aminoethanethioate + 2-iminoacetate + 1-deoxy-D-xylulose 5-phosphate = [ThiS sulfur-carrier protein]-C-terminal Gly-Gly + 2-[(2R,5Z)-2-carboxy-4-methylthiazol-5(2H)-ylidene]ethyl phosphate + 2 H2O + H(+) [RHEA:26297]
